Butanoate metabolism in Vagococcus penaei CD276
Subsystem of EMBL GEMs Vagococcus penaei CD276, a genome-scale metabolic model of Vagococcus penaei CD276. It holds 5 reactions and 5 genes.
The model file names no subsystems; reactions are grouped by the subsystem or pathway that their identifiers have in BiGG, VMH, KEGG or MetaCyc, so a group may be only a fragment of its pathway.

1. Acetoin dehydrogenase (ACTD), EC 1.1.1.303
   NAD+ + R Acetoin → H+ + NADH + Diacetyl  (cytosol)
   Genes: WP_077275711.1

2. Acetoin dehydrogenase (ACTDa)
   NADP+ + R Acetoin → H+ + NADPH + Diacetyl  (cytosol)
   Genes: WP_077275711.1

3. Butyrate kinase (BUTKr), EC 2.7.2.7
   ATP + Butyrate (n-C4:0) → ADP + Butanoyl phosphate  (cytosol)
   Genes: WP_077275349.1 or WP_077276762.1

4. Phosphate butyryltransferase (PBUTT), EC 2.3.1.19
   Butanoyl-CoA + Phosphate ⇌ CoA + Butanoyl phosphate  (cytosol)
   Genes: WP_077275350.1 or WP_077275721.1

5. HCO3 equilibration reaction (HCO3E), EC 4.2.1.1
   CO2 + H2O ⇌ H+ + Bicarbonate  (cytosol)
   Genes: none (spontaneous)

Genes: WP_077275711.1, WP_077275349.1, WP_077276762.1, WP_077275350.1, WP_077275721.1